# Two-component system - Abyssibius alkaniclasticus
KEGG pathway aalk02020
Organism: Abyssibius alkaniclasticus (Prokaryotes > Bacteria > Alphaproteobacteria > Abyssibius)
Genes are placed on KEGG's reference pathway by orthology. The organism may not use every step.
Only part of this genome's gene assignments is listed here.
Class: Environmental Information Processing > Signal transduction

[Interactions and regulation (reference wiring, genes placed by orthology)]
- Key: -> activation, -| inhibition, => induced expression, =| repressed expression, --- binding, -+- dissociation, ..> indirect effect, -/- lost interaction, ... state change.
- ntrC => glnA group (glnA, LGT41_0007750 [glnA], LGT41_0008400 [glnA], LGT41_0011210 [glnA], LGT41_0011400 [glnA])

[Genes]
- LGT41_0011010: nitrate reductase subunit alpha [K00370; EC 1.7.5.1, 1.7.99.-]
- narH (LGT41_0011005): nitrate reductase subunit beta [K00371; EC 1.7.5.1, 1.7.99.-]
- narI (LGT41_0010995): respiratory nitrate reductase subunit gamma [K00374; EC 1.7.5.1, 1.7.99.-]
- ccoN (LGT41_0007780): cytochrome c oxidase cbb3-type subunit I [K00404; EC 7.1.1.9]
- ccoO (LGT41_0007785): cytochrome c oxidase cbb3-type subunit II [K00405]
- ccoP (LGT41_0007795): cytochrome c oxidase cbb3-type subunit III [K00406]
- LGT41_0007790: cbb3-type cytochrome c oxidase subunit 3 [K00407]
- petA (LGT41_0000290): ubiquinol-cytochrome c reductase iron-sulfur subunit [K00411; EC 7.1.1.8]
- LGT41_0000705: acetyl-CoA C-acetyltransferase [K00626; EC 2.3.1.9]
- LGT41_0000950: acetyl-CoA C-acyltransferase family protein [K00626; EC 2.3.1.9]
- LGT41_0008615: acetyl-CoA C-acetyltransferase [K00626; EC 2.3.1.9]
- LGT41_0013545: acetyl-CoA C-acyltransferase [K00626; EC 2.3.1.9]
- LGT41_0000120: [protein-PII] uridylyltransferase [K00990; EC 2.7.7.59]
- LGT41_0007750: glutamine synthetase family protein [K01915; EC 6.3.1.2]
- LGT41_0008400: glutamine synthetase family protein [K01915; EC 6.3.1.2]
- LGT41_0011210: glutamine synthetase family protein [K01915; EC 6.3.1.2]
- LGT41_0011400: glutamine synthetase family protein [K01915; EC 6.3.1.2]
- glnA (LGT41_0012885): type I glutamate--ammonia ligase [K01915; EC 6.3.1.2]
- LGT41_0009410: polysaccharide biosynthesis/export family protein [K01991]
- LGT41_0015410: polysaccharide biosynthesis/export family protein [K01991]
- LGT41_0006465: substrate-binding domain-containing protein [K02040]
- cpaB (LGT41_0001170): pilus assembly protein CpaB [K02279]
- dnaA (LGT41_0003940): chromosomal replication initiator protein [K02313]
- motA (LGT41_0003055): flagellar motor stator protein MotA [K02556]
- rpoN (LGT41_0003650): RNA polymerase sigma-54 factor [K03092]
- uraH (LGT41_0009045): hydroxyisourate hydrolase [K07127; EC 3.5.2.17]
- msrP (LGT41_0004980): methionine sulfoxide reductase catalytic subunit [K07147; EC 1.8.-.-]
- phoB (LGT41_0006490): two-component system, OmpR family, phosphate regulon response regulator PhoB [K07657]
- ntrC (LGT41_0012685): two-component system, NtrC family, nitrogen regulation response regulator GlnG [K07712]
- LGT41_0008250: tripartite tricarboxylate transporter permease [K07793]
- LGT41_0008245: tripartite tricarboxylate transporter TctB family protein [K07794]
- LGT41_0008240: tripartite tricarboxylate transporter substrate binding protein [K07795]
- LGT41_0009590: cytochrome c family protein [K08738]
- LGT41_0005465: TRAP transporter substrate-binding protein [K11688]
- LGT41_0007920: TRAP transporter substrate-binding protein [K11688]
- LGT41_0009915: C4-dicarboxylate TRAP transporter substrate-binding protein [K11688]
- LGT41_0010935: TRAP transporter substrate-binding protein [K11688]
- LGT41_0013805: TRAP transporter substrate-binding protein [K11688]
- LGT41_0013855: DctP family TRAP transporter solute-binding subunit [K11688]
- LGT41_0013935: ABC transporter substrate-binding protein [K11688]
- LGT41_0005470: TRAP transporter small permease [K11689]
- LGT41_0007925: TRAP transporter small permease subunit [K11689]
- LGT41_0009920: TRAP transporter small permease [K11689]
- LGT41_0010930: TRAP transporter small permease subunit [K11689]
- LGT41_0013815: TRAP transporter small permease subunit [K11689]
- LGT41_0013850: TRAP transporter small permease [K11689]
- LGT41_0005475: TRAP transporter large permease [K11690]
- LGT41_0007930: TRAP transporter large permease [K11690]
- LGT41_0009925: TRAP transporter large permease [K11690]
- LGT41_0010925: TRAP transporter large permease [K11690]
- LGT41_0013810: TRAP transporter large permease subunit [K11690]
- LGT41_0013845: TRAP transporter large permease [K11690]
- LGT41_0014585: TolC family outer membrane protein [K12340]
- mprF (LGT41_0015630): phosphatidylglycerol lysyltransferase [K14205; EC 2.3.2.3]
- LGT41_0015420: polysaccharide biosynthesis tyrosine autokinase [K16692; EC 2.7.10.3]
